A KEGG organism pathway
Organism: Thermothielavioides terrestris (Eukaryotes > Fungi > Ascomycetes > Sordariomycetes)
Projected from a reference pathway through KEGG orthologs, so not all of it need apply to this organism.

Reactions:
- GM2 => GM3. GM2 + H2O <=> GM3 + N-Acetyl-D-galactosamine (R06004, EC 3.2.1.52). Catalysed by hexosaminidase: THITE_2121574.

Other genes on the map:
- THITE_2111731: hypothetical protein [K03372; EC 2.3.1.-]

The pathway described above: Glycosphingolipid biosynthesis - ganglio series - Thermothielavioides terrestris
KEGG pathway ttt00604
Class: Metabolism > Glycan biosynthesis and metabolism
